D-ribose degradation in Pseudovirgaria hyperparasitica

Class: Carbohydrate metabolism. Proteins placed by automatic annotation (unreviewed entries).

Sub-pathway: D-ribose 5-phosphate from beta-D-ribopyranose
Step 2 of 2: ribokinase (EC 2.7.1.15). Genes: EJ05DRAFT_503831 (A0A6A6VW25)
  D-ribose + ATP = D-ribose 5-phosphate + ADP + H(+) [RHEA:13697]
